RNA processing > RNA homeostasis > mRNA deadenylation-dependent decay > mRNA decay factor (PAT1)
Beta vulgaris subsp. vulgaris, MapMan bin assignment (MapMan store resource 534)

Identifier: 16.4.3.5
Parent bin: RNA processing > RNA homeostasis > mRNA deadenylation-dependent decay

Genes assigned to this bin (2):
- bv1_002440_uhsd
- bv7_163220_mwtj
